Organism: Marchantia polymorpha
Source: MapMan bin assignment (PLAZA 5.0)

Assembly factor (1):
Mapoly0042s0122

MinD-interacting factor (1):
Mapoly0022s0159

Assembly factor (1):
Mapoly0021s0017

Assembly factor (1):
Mapoly0058s0047

Assembly regulator (1):
Mapoly0064s0104

MapMan bin: Cell cycle organisation > organelle division > plastid division > FtsZ ring placement
Identifier: 13.6.1.2
Parent bin: Cell cycle organisation > organelle division > plastid division
Child terms with annotated genes: Cell cycle organisation > organelle division > plastid division > FtsZ ring placement > assembly factor (MinD) (1); Cell cycle organisation > organelle division > plastid division > FtsZ ring placement > MinD-interacting factor (MCD1) (1); Cell cycle organisation > organelle division > plastid division > FtsZ ring placement > assembly factor (MinE) (1); Cell cycle organisation > organelle division > plastid division > FtsZ ring placement > assembly factor (ARC3) (1); Cell cycle organisation > organelle division > plastid division > FtsZ ring placement > assembly regulator (ARC6) (1)
